Clusters of the STRING functional association network
Organism: Campylobacter coli
Each line gives the genes, then the name.

rluD_1 (Ribosomal large subunit pseudouridine synthase D); murE (UDP-N-acetylmuramoyl-L-alanyl-D-glutamate--2, 6-diaminopimelate ligase); gtaB (UTP--glucose-1-phosphate uridylyltransferase); truD (tRNA pseudouridine synthase D); algC (Phosphomannomutase/phosphoglucomutase); rsfS (Ribosomal silencing factor RsfS); nadD (Putative nicotinate-nucleotide adenylyltransferase); glmS (Glutamine--fructose-6-phosphate aminotransferase [isomerizing]); pncC (Nicotinamide-nucleotide amidohydrolase PncC); murC (UDP-N-acetylmuramate--L-alanine ligase); cobB (NAD-dependent protein deacylase); murG (Undecaprenyl-PP-MurNAc-pentapeptide-UDPGlcNAc GlcNAc transferase); ftsW (Lipid II flippase FtsW); prs (Ribose-phosphate pyrophosphokinase); cysK (Cysteine synthase); murA (UDP-N-acetylglucosamine 1-carboxyvinyltransferase); glmU (Bifunctional protein GlmU); nadE (NH(3)-dependent NAD(+) synthetase); fabL (Enoyl-[acyl-carrier-protein] reductase [NADPH] FabL); msbA (Lipid A export ATP-binding/permease protein MsbA); cysS (Cysteine--tRNA ligase); murJ (Putative peptidoglycan biosynthesis protein MurJ); ALU99545.1 (Hypothetical protein); ddl (D-alanine--D-alanine ligase); ALU99548.1 (Phd_YefM); ALU99549.1 (2-succinyl-6-hydroxy-2, 4-cyclohexadiene-1-carboxylate synthase); ALU99550.1 (UDP-N-acetylmuramoylalanyl-D-glutamyl-2, 6-diaminopimelate--D-alanyl-D); cysE (Serine acetyltransferase); ftsZ (Cell division protein FtsZ); ftsA (Cell division protein FtsA); ppiD (Peptidyl-prolyl cis-trans isomerase D); rsmH (Ribosomal RNA small subunit methyltransferase H); ALU99638.1 (Hypothetical protein); spoVD (Stage V sporulation protein D); ALU99664.1 (Hypothetical protein); engB (Putative GTP-binding protein EngB); ALU99666.1 (Lipopolysaccharide transport periplasmic protein LptA); ALU99667.1 (Hypothetical protein); rlpA (RlpA-like protein precursor); mltD (Membrane-bound lytic murein transglycosylase D precursor); ycfH (Putative deoxyribonuclease YcfH); pleD (Response regulator PleD); ppnK (Putative inorganic polyphosphate/ATP-NAD kinase); mrdB (Rod shape-determining protein RodA); penA (Penicillin-binding protein 2); pbpF_1 (Penicillin-binding protein 1F); mraY (Phospho-N-acetylmuramoyl-pentapeptide- transferase); murD (UDP-N-acetylmuramoylalanine--D-glutamate ligase); glmM (Phosphoglucosamine mutase); pncB2 (Nicotinate phosphoribosyltransferase pncB2); murB (UDP-N-acetylenolpyruvoylglucosamine reductase) -> Mixed, incl. Peptidoglycan biosynthesis, and Nicotinate and nicotinamide metabolism
murE (UDP-N-acetylmuramoyl-L-alanyl-D-glutamate--2, 6-diaminopimelate ligase); gtaB (UTP--glucose-1-phosphate uridylyltransferase); algC (Phosphomannomutase/phosphoglucomutase); glmS (Glutamine--fructose-6-phosphate aminotransferase [isomerizing]); murC (UDP-N-acetylmuramate--L-alanine ligase); murG (Undecaprenyl-PP-MurNAc-pentapeptide-UDPGlcNAc GlcNAc transferase); ftsW (Lipid II flippase FtsW); prs (Ribose-phosphate pyrophosphokinase); cysK (Cysteine synthase); murA (UDP-N-acetylglucosamine 1-carboxyvinyltransferase); glmU (Bifunctional protein GlmU); fabL (Enoyl-[acyl-carrier-protein] reductase [NADPH] FabL); msbA (Lipid A export ATP-binding/permease protein MsbA); cysS (Cysteine--tRNA ligase); murJ (Putative peptidoglycan biosynthesis protein MurJ); ALU99545.1 (Hypothetical protein); ddl (D-alanine--D-alanine ligase); ALU99548.1 (Phd_YefM); ALU99549.1 (2-succinyl-6-hydroxy-2, 4-cyclohexadiene-1-carboxylate synthase); ALU99550.1 (UDP-N-acetylmuramoylalanyl-D-glutamyl-2, 6-diaminopimelate--D-alanyl-D); cysE (Serine acetyltransferase); ftsZ (Cell division protein FtsZ); ftsA (Cell division protein FtsA); ppiD (Peptidyl-prolyl cis-trans isomerase D); rsmH (Ribosomal RNA small subunit methyltransferase H); ALU99638.1 (Hypothetical protein); spoVD (Stage V sporulation protein D); mrdB (Rod shape-determining protein RodA); penA (Penicillin-binding protein 2); pbpF_1 (Penicillin-binding protein 1F); mraY (Phospho-N-acetylmuramoyl-pentapeptide- transferase); murD (UDP-N-acetylmuramoylalanine--D-glutamate ligase); glmM (Phosphoglucosamine mutase); murB (UDP-N-acetylenolpyruvoylglucosamine reductase) -> Mixed, incl. Peptidoglycan biosynthesis, and Amino sugar and nucleotide sugar metabolism
murE (UDP-N-acetylmuramoyl-L-alanyl-D-glutamate--2, 6-diaminopimelate ligase); gtaB (UTP--glucose-1-phosphate uridylyltransferase); algC (Phosphomannomutase/phosphoglucomutase); glmS (Glutamine--fructose-6-phosphate aminotransferase [isomerizing]); murC (UDP-N-acetylmuramate--L-alanine ligase); murG (Undecaprenyl-PP-MurNAc-pentapeptide-UDPGlcNAc GlcNAc transferase); ftsW (Lipid II flippase FtsW); prs (Ribose-phosphate pyrophosphokinase); murA (UDP-N-acetylglucosamine 1-carboxyvinyltransferase); glmU (Bifunctional protein GlmU); ddl (D-alanine--D-alanine ligase); ALU99550.1 (UDP-N-acetylmuramoylalanyl-D-glutamyl-2, 6-diaminopimelate--D-alanyl-D); ftsZ (Cell division protein FtsZ); ftsA (Cell division protein FtsA); ppiD (Peptidyl-prolyl cis-trans isomerase D); rsmH (Ribosomal RNA small subunit methyltransferase H); ALU99638.1 (Hypothetical protein); spoVD (Stage V sporulation protein D); mrdB (Rod shape-determining protein RodA); penA (Penicillin-binding protein 2); pbpF_1 (Penicillin-binding protein 1F); mraY (Phospho-N-acetylmuramoyl-pentapeptide- transferase); murD (UDP-N-acetylmuramoylalanine--D-glutamate ligase); glmM (Phosphoglucosamine mutase); murB (UDP-N-acetylenolpyruvoylglucosamine reductase) -> Peptidoglycan biosynthesis, and Amino sugar and nucleotide sugar metabolism
murE (UDP-N-acetylmuramoyl-L-alanyl-D-glutamate--2, 6-diaminopimelate ligase); murC (UDP-N-acetylmuramate--L-alanine ligase); murG (Undecaprenyl-PP-MurNAc-pentapeptide-UDPGlcNAc GlcNAc transferase); ftsW (Lipid II flippase FtsW); murA (UDP-N-acetylglucosamine 1-carboxyvinyltransferase); ddl (D-alanine--D-alanine ligase); ALU99550.1 (UDP-N-acetylmuramoylalanyl-D-glutamyl-2, 6-diaminopimelate--D-alanyl-D); ftsZ (Cell division protein FtsZ); ftsA (Cell division protein FtsA); ppiD (Peptidyl-prolyl cis-trans isomerase D); rsmH (Ribosomal RNA small subunit methyltransferase H); ALU99638.1 (Hypothetical protein); spoVD (Stage V sporulation protein D); mrdB (Rod shape-determining protein RodA); penA (Penicillin-binding protein 2); pbpF_1 (Penicillin-binding protein 1F); mraY (Phospho-N-acetylmuramoyl-pentapeptide- transferase); murD (UDP-N-acetylmuramoylalanine--D-glutamate ligase); murB (UDP-N-acetylenolpyruvoylglucosamine reductase) -> Peptidoglycan biosynthesis, and Reproduction
murE (UDP-N-acetylmuramoyl-L-alanyl-D-glutamate--2, 6-diaminopimelate ligase); murC (UDP-N-acetylmuramate--L-alanine ligase); murG (Undecaprenyl-PP-MurNAc-pentapeptide-UDPGlcNAc GlcNAc transferase); ftsW (Lipid II flippase FtsW); murA (UDP-N-acetylglucosamine 1-carboxyvinyltransferase); ddl (D-alanine--D-alanine ligase); ALU99550.1 (UDP-N-acetylmuramoylalanyl-D-glutamyl-2, 6-diaminopimelate--D-alanyl-D); mraY (Phospho-N-acetylmuramoyl-pentapeptide- transferase); murD (UDP-N-acetylmuramoylalanine--D-glutamate ligase); murB (UDP-N-acetylenolpyruvoylglucosamine reductase) -> Cell shape
murG (Undecaprenyl-PP-MurNAc-pentapeptide-UDPGlcNAc GlcNAc transferase); ftsW (Lipid II flippase FtsW); ddl (D-alanine--D-alanine ligase); ALU99550.1 (UDP-N-acetylmuramoylalanyl-D-glutamyl-2, 6-diaminopimelate--D-alanyl-D); mraY (Phospho-N-acetylmuramoyl-pentapeptide- transferase) -> Vancomycin resistance
rplO (50S ribosomal protein L15); rplR (50S ribosomal protein L18); rplE (50S ribosomal protein L5); rplX (50S ribosomal protein L24); rplN (50S ribosomal protein L14); rpmC (50S ribosomal protein L29); rplP (50S ribosomal protein L16); rplV (50S ribosomal protein L22); rplB (50S ribosomal protein L2); rplW (50S ribosomal protein L23); rplC (50S ribosomal protein L3) -> Large ribosomal subunit, and Structural constituent of ribosome
ftsZ (Cell division protein FtsZ); ftsA (Cell division protein FtsA); ppiD (Peptidyl-prolyl cis-trans isomerase D); rsmH (Ribosomal RNA small subunit methyltransferase H); ALU99638.1 (Hypothetical protein) -> Reproduction, and Peptidyl-prolyl cis-trans isomerase, PpiC-type
gtaB (UTP--glucose-1-phosphate uridylyltransferase); algC (Phosphomannomutase/phosphoglucomutase); glmS (Glutamine--fructose-6-phosphate aminotransferase [isomerizing]); prs (Ribose-phosphate pyrophosphokinase); glmU (Bifunctional protein GlmU); glmM (Phosphoglucosamine mutase) -> Phosphoglucomutase/phosphomannomutase, C-terminal domain, and Uridylyltransferase activity
rplO (50S ribosomal protein L15); rplR (50S ribosomal protein L18); rplV (50S ribosomal protein L22); rplW (50S ribosomal protein L23); rplC (50S ribosomal protein L3) -> Large ribosomal subunit, and Translation protein, beta-barrel domain superfamily
fabL (Enoyl-[acyl-carrier-protein] reductase [NADPH] FabL); msbA (Lipid A export ATP-binding/permease protein MsbA); murJ (Putative peptidoglycan biosynthesis protein MurJ); ALU99545.1 (Hypothetical protein); ALU99548.1 (Phd_YefM); ALU99549.1 (2-succinyl-6-hydroxy-2, 4-cyclohexadiene-1-carboxylate synthase) -> Mixed, incl. Type 1 protein exporter, and Flagellar Assembly Protein A , N-terminal region
rluD_1 (Ribosomal large subunit pseudouridine synthase D); truD (tRNA pseudouridine synthase D); rsfS (Ribosomal silencing factor RsfS); nadD (Putative nicotinate-nucleotide adenylyltransferase); pncC (Nicotinamide-nucleotide amidohydrolase PncC); cobB (NAD-dependent protein deacylase); nadE (NH(3)-dependent NAD(+) synthetase); ALU99664.1 (Hypothetical protein); engB (Putative GTP-binding protein EngB); ALU99666.1 (Lipopolysaccharide transport periplasmic protein LptA); ALU99667.1 (Hypothetical protein); rlpA (RlpA-like protein precursor); mltD (Membrane-bound lytic murein transglycosylase D precursor); ycfH (Putative deoxyribonuclease YcfH); pleD (Response regulator PleD); ppnK (Putative inorganic polyphosphate/ATP-NAD kinase); pncB2 (Nicotinate phosphoribosyltransferase pncB2) -> Mixed, incl. Nicotinate and nicotinamide metabolism, and Pseudouridine synthesis
rluD_1 (Ribosomal large subunit pseudouridine synthase D); truD (tRNA pseudouridine synthase D); ALU99664.1 (Hypothetical protein); engB (Putative GTP-binding protein EngB); ALU99666.1 (Lipopolysaccharide transport periplasmic protein LptA); ALU99667.1 (Hypothetical protein); rlpA (RlpA-like protein precursor); mltD (Membrane-bound lytic murein transglycosylase D precursor); ycfH (Putative deoxyribonuclease YcfH); pleD (Response regulator PleD) -> Mixed, incl. Pseudouridine synthesis, and Lipopolysaccharide transport
ALU99666.1 (Lipopolysaccharide transport periplasmic protein LptA); rlpA (RlpA-like protein precursor); mltD (Membrane-bound lytic murein transglycosylase D precursor); ycfH (Putative deoxyribonuclease YcfH); pleD (Response regulator PleD) -> Mixed, incl. SPOR domain, and GGDEF domain
rsfS (Ribosomal silencing factor RsfS); nadD (Putative nicotinate-nucleotide adenylyltransferase); cobB (NAD-dependent protein deacylase); nadE (NH(3)-dependent NAD(+) synthetase); ppnK (Putative inorganic polyphosphate/ATP-NAD kinase) -> Nicotinate and nicotinamide metabolism
ALU98660.1 (Farnesyl diphosphate synthase); ispDF (Bifunctional enzyme IspD/IspF); dxr (1-deoxy-D-xylulose 5-phosphate reductoisomerase); ribF (Riboflavin biosynthesis protein RibF); aat (Leucyl/phenylalanyl-tRNA--protein transferase); clpA (ATP-dependent Clp protease ATP-binding subunit ClpA); clpS (ATP-dependent Clp protease adapter protein ClpS); ALU99227.1 (Thiol-disulfide oxidoreductase); ispE (4-diphosphocytidyl-2-C-methyl-D-erythritol kinase); csrA (Hypothetical protein); truB (tRNA pseudouridine synthase B); ALU99233.1 (Hypothetical protein); pepF1 (Oligoendopeptidase F, plasmid); sstT (Serine/threonine transporter SstT); fliW2 (Flagellar assembly factor FliW 2); ispH (4-hydroxy-3-methylbut-2-enyl diphosphate reductase); uppS (Isoprenyl transferase); ispG (4-hydroxy-3-methylbut-2-en-1-yl diphosphate synthase); ispB (Octaprenyl-diphosphate synthase); dxs (1-deoxy-D-xylulose-5-phosphate synthase); uppP (Undecaprenyl-diphosphatase) -> Mixed, incl. Isoprenoid metabolic process, and mRNA 5-UTR binding
aat (Leucyl/phenylalanyl-tRNA--protein transferase); clpA (ATP-dependent Clp protease ATP-binding subunit ClpA); clpS (ATP-dependent Clp protease adapter protein ClpS); ALU99227.1 (Thiol-disulfide oxidoreductase); ALU99233.1 (Hypothetical protein); pepF1 (Oligoendopeptidase F, plasmid); sstT (Serine/threonine transporter SstT) -> Mixed, incl. Protein catabolic process, and ClpA/B family
